Nucleotide excision repair - Luteitalea sp. TBR-22
KEGG pathway lub03420
Organism: Luteitalea sp. TBR-22 (Prokaryotes > Bacteria > Acidobacteriota > Luteitalea)
The steps and any description are KEGG's general ones. This genome's genes are matched to them by orthology.
Class: Genetic Information Processing > Replication and repair

Nucleotide excision repair (NER) is a mechanism to recognize and repair bulky DNA damage caused by compounds, environmental carcinogens, and exposure to UV-light. In humans hereditary defects in the NER pathway are linked to at least three diseases: xeroderma pigmentosum (XP), Cockayne syndrome (CS), and trichothiodystrophy (TTD). The repair of damaged DNA involves at least 30 polypeptides within two different sub-pathways of NER known as transcription-coupled repair (TCR-NER) and global genome repair (GGR-NER). TCR refers to the expedited repair of lesions located in the actively transcribed strand of genes by RNA polymerase II (RNAP II). In GGR-NER the first step of damage recognition involves XPC-hHR23B complex together with XPE complex (in prokaryotes, uvrAB complex). The following steps of GGR-NER and TCR-NER are similar.

Genes
mfd (TBR22_A53400): transcription-repair-coupling factor [K03723; EC 5.6.2.4]
TBR22_A34500: ABC-ATPase UvrA [K03701]
uvrA_1 (TBR22_A42620): UvrABC system protein [K03701]
uvrA_2 (TBR22_A44680): UvrABC system protein [K03701]
uvrB (TBR22_A22910): UvrABC system protein [K03702]
uvrC (TBR22_A34390): UvrABC system protein [K03703]
